Regulon: maker-scaffold05469-augustus-gene-0.6 targets (part 1 of 4)
Species: Castanea mollissima
Database: PlantRegMap

Genes with the motif in their promoter (4162):
g73509, g64816, g62533, augustus_masked-scaffold00364-abinit-gene-1.1, g1092, augustus_masked-scaffold00866-abinit-gene-0.7, g58998, g66753, maker-scaffold01534-augustus-gene-0.18, g27780, g54008, g51049, g28865, g38926, augustus_masked-scaffold01607-abinit-gene-0.0, g33809, g33204, g52417, g28469, maker-scaffold01480-augustus-gene-0.35, maker-scaffold02723-augustus-gene-0.17, maker-scaffold08701-snap-gene-0.7, g20554, g608, g16325,
g10979, maker-scaffold03720-augustus-gene-0.17, g16627, maker-scaffold00213-snap-gene-1.25, g54247, g44687, g31624, augustus_masked-scaffold00324-abinit-gene-1.1, augustus_masked-scaffold00940-abinit-gene-0.8, g10974, g46386, g3174, g30221, maker-scaffold01214-augustus-gene-0.37, g35824, g21412, augustus_masked-scaffold06740-abinit-gene-0.0, maker-scaffold03769-snap-gene-0.19, g28541, maker-scaffold03034-snap-gene-0.19, g65034, augustus_masked-scaffold03558-abinit-gene-0.1, maker-scaffold03894-augustus-gene-0.10, g3628, g59238,
g34203, maker-scaffold07862-snap-gene-0.14, augustus_masked-scaffold00598-abinit-gene-0.10, maker-scaffold02207-augustus-gene-0.22, g39390, maker-scaffold09259-snap-gene-0.8, maker-scaffold03575-augustus-gene-0.20, g56696, maker-scaffold02730-snap-gene-0.34, maker-scaffold00263-snap-gene-0.40, maker-scaffold08314-augustus-gene-0.13, augustus_masked-scaffold00073-abinit-gene-0.7, maker-scaffold04696-augustus-gene-0.15, g64637, g45137, g57860, g1083, g20110, g26741, g20013, g24148, g36594, g33656, g23649, g56383,
g28539, maker-scaffold18874-snap-gene-0.3, augustus_masked-scaffold08313-abinit-gene-0.2, maker-scaffold07033-augustus-gene-0.19, maker-scaffold00278-augustus-gene-0.36, g68586, g43487, g65411, g61870, g14325, maker-scaffold10840-augustus-gene-0.8, maker-scaffold00674-snap-gene-0.45, g12196, g63139, g53532, g59971, snap_masked-scaffold20598-abinit-gene-0.0, g69578, g42037, maker-scaffold01628-snap-gene-0.28, maker-scaffold11889-augustus-gene-0.12, snap_masked-scaffold00547-abinit-gene-0.13, g43583, snap_masked-scaffold03878-abinit-gene-0.23, augustus_masked-scaffold01817-abinit-gene-0.7,
maker-scaffold04545-augustus-gene-0.16, g37634, g39578, augustus_masked-scaffold05147-abinit-gene-0.0, g28765, g25007, maker-scaffold02041-augustus-gene-0.38, g72850, g67413, maker-scaffold04483-snap-gene-0.14, g32910, g47482, maker-scaffold14581-augustus-gene-0.6, g64072, g38247, g56708, augustus_masked-scaffold01785-abinit-gene-0.2, g12588, snap_masked-scaffold06810-abinit-gene-0.8, g4635, maker-scaffold03832-augustus-gene-0.18, augustus_masked-scaffold13385-abinit-gene-0.0, g15239, g27278, g12743,
g63000, g10412, g34158, g67350, g8532, g30706, g52937, augustus_masked-scaffold15828-abinit-gene-0.1, g55510, maker-scaffold03025-augustus-gene-0.16, g70630, maker-scaffold02875-augustus-gene-0.20, augustus_masked-scaffold03935-abinit-gene-0.4, g34966, g55089, maker-scaffold14764-snap-gene-0.4, g20111, maker-scaffold00301-snap-gene-1.21, g66869, g34197, maker-scaffold03787-augustus-gene-0.24, g16524, augustus_masked-scaffold00047-abinit-gene-0.2, g11756, maker-scaffold03977-augustus-gene-0.9,
maker-scaffold00894-snap-gene-0.36, maker-scaffold01302-augustus-gene-0.36, g49414, snap_masked-scaffold13416-abinit-gene-0.1, g66078, g27153, maker-scaffold07295-augustus-gene-0.11, snap_masked-scaffold01583-abinit-gene-0.14, maker-scaffold12013-snap-gene-0.8, maker-scaffold00392-augustus-gene-0.39, g19044, maker-scaffold02464-augustus-gene-0.37, maker-scaffold01424-snap-gene-0.40, g4437, g58633, g9884, g885, g49034, g34627, maker-scaffold22524-snap-gene-0.4, maker-scaffold20874-snap-gene-0.7, maker-scaffold05583-augustus-gene-0.19, maker-scaffold02695-augustus-gene-0.26, g2594, g23890,
maker-scaffold01129-augustus-gene-0.34, g59810, g35416, g6898, snap_masked-scaffold02628-abinit-gene-0.10, g46816, g74075, g4682, g58982, g37396, g56998, g12899, g47200, g7890, g75145, maker-scaffold00361-snap-gene-1.13, maker-scaffold01459-augustus-gene-0.17, g49396, g42344, g59572, maker-scaffold00926-augustus-gene-0.23, g45536, g50947, maker-scaffold05506-augustus-gene-0.9, g46396,
maker-scaffold03748-augustus-gene-0.13, maker-scaffold00768-snap-gene-0.40, maker-scaffold00245-snap-gene-0.28, g27745, augustus_masked-scaffold27167-abinit-gene-0.0, g70309, maker-scaffold02908-augustus-gene-0.24, g27608, g38052, augustus_masked-scaffold00641-abinit-gene-0.11, augustus_masked-scaffold04907-abinit-gene-0.3, augustus_masked-scaffold03701-abinit-gene-0.0, g47928, augustus_masked-scaffold06898-abinit-gene-0.0, g68729, g42082, maker-scaffold06492-snap-gene-0.11, maker-scaffold04235-snap-gene-0.15, maker-scaffold08261-snap-gene-0.13, augustus_masked-scaffold04299-abinit-gene-0.3, g10804, augustus_masked-scaffold00501-abinit-gene-0.3, snap_masked-scaffold02226-abinit-gene-0.14, g45556, snap_masked-scaffold02498-abinit-gene-0.19,
maker-scaffold15474-snap-gene-0.11, g66259, g41352, maker-scaffold01939-augustus-gene-0.23, g25971, g44324, g60003, g10145, g11542, g62486, snap_masked-scaffold16309-abinit-gene-0.3, g6016, maker-scaffold05897-augustus-gene-0.11, g51452, maker-scaffold23555-snap-gene-0.7, g22803, g17076, g73444, g17876, snap_masked-scaffold05701-abinit-gene-0.10, augustus_masked-scaffold01281-abinit-gene-0.1, g2324, g73052, maker-scaffold03316-augustus-gene-0.19, augustus_masked-scaffold05948-abinit-gene-0.1,
g17319, g40748, g27645, g59741, g14868, snap_masked-scaffold00210-abinit-gene-0.12, maker-scaffold00379-augustus-gene-1.17, maker-scaffold17785-snap-gene-0.4, augustus_masked-scaffold04148-abinit-gene-0.4, g40185, maker-scaffold08175-augustus-gene-0.14, maker-scaffold00047-snap-gene-0.23, g76549, g42318, g22401, maker-scaffold00305-snap-gene-0.41, g33649, maker-scaffold02880-augustus-gene-0.23, augustus_masked-scaffold05011-abinit-gene-0.2, g45425, g9434, g46096, augustus_masked-scaffold05168-abinit-gene-0.6, augustus_masked-scaffold14983-abinit-gene-0.0, maker-scaffold04295-snap-gene-0.19,
g5917, g1306, augustus_masked-scaffold03448-abinit-gene-0.0, maker-scaffold01813-augustus-gene-0.25, g11185, snap_masked-scaffold04596-abinit-gene-0.11, g22086, maker-scaffold00646-augustus-gene-0.39, g27700, maker-scaffold08422-snap-gene-0.11, maker-scaffold13082-snap-gene-0.8, g55509, g43286, g77601, g65498, g64423, maker-scaffold25445-snap-gene-0.4, g1068, g38202, maker-scaffold05269-snap-gene-0.14, g49020, g42523, g49099, g48096, g50918,
g18107, g57061, g36729, g17153, g40575, maker-scaffold10232-augustus-gene-0.4, g4953, g4287, g18874, g52313, maker-scaffold09965-augustus-gene-0.5, augustus_masked-scaffold00710-abinit-gene-0.1, augustus_masked-scaffold00012-abinit-gene-2.5, g71198, maker-scaffold00097-augustus-gene-0.31, maker-scaffold02778-augustus-gene-0.18, g56876, g31832, g21304, maker-scaffold03652-snap-gene-0.20, maker-scaffold01098-augustus-gene-0.32, g38887, maker-scaffold03039-snap-gene-0.31, augustus_masked-scaffold07335-abinit-gene-0.1, snap_masked-scaffold25472-abinit-gene-0.1,
g10731, g54475, g36742, g11368, g12629, g53829, maker-scaffold00270-snap-gene-0.31, g17924, g28457, g19143, maker-scaffold03684-augustus-gene-0.17, maker-scaffold00158-snap-gene-0.46, g17590, g77088, g51426, g34326, g77633, g17254, g9182, g19342, g53516, g52764, g51115, g51796, augustus_masked-scaffold05498-abinit-gene-0.3,
maker-scaffold08892-snap-gene-0.2, g75914, g9909, maker-scaffold00141-snap-gene-0.36, g36293, g70016, g12851, g70370, snap_masked-scaffold00205-abinit-gene-1.18, g4112, g21318, maker-scaffold11559-snap-gene-0.11, maker-scaffold00372-augustus-gene-0.39, augustus_masked-scaffold10164-abinit-gene-0.0, g30170, g40765, g66159, g59861, g5080, maker-scaffold00425-augustus-gene-0.38, g58885, maker-scaffold00974-augustus-gene-0.31, augustus_masked-scaffold15082-abinit-gene-0.0, g31765, g6416,
g45720, g38716, g14666, maker-scaffold07284-snap-gene-0.11, maker-scaffold24947-augustus-gene-0.4, maker-scaffold02205-snap-gene-0.38, maker-scaffold09110-augustus-gene-0.7, maker-scaffold03237-augustus-gene-0.9, maker-scaffold04883-snap-gene-0.19, maker-scaffold28190-augustus-gene-0.2, g33423, g57148, augustus_masked-scaffold00664-abinit-gene-0.3, g27671, g21877, g11316, g8734, maker-scaffold11380-snap-gene-0.9, g34601, snap_masked-scaffold09501-abinit-gene-0.9, g7984, maker-scaffold01814-snap-gene-0.34, g38985, snap_masked-scaffold04242-abinit-gene-0.10, g30743,
g42744, g26042, augustus_masked-scaffold00871-abinit-gene-0.8, snap_masked-scaffold14533-abinit-gene-0.1, augustus_masked-scaffold00641-abinit-gene-0.9, g24721, g67364, g66311, g43578, maker-scaffold22138-augustus-gene-0.4, g46403, maker-scaffold02941-snap-gene-0.19, maker-scaffold03279-augustus-gene-0.19, g32012, g31454, g9225, g36472, g45363, g38943, g54413, maker-scaffold11014-snap-gene-0.12, snap_masked-scaffold00081-abinit-gene-0.16, g53688, maker-scaffold00841-augustus-gene-0.26, maker-scaffold10421-augustus-gene-0.13,
maker-scaffold03161-snap-gene-0.17, g37626, g25131, g56279, g17900, g73866, g37107, g71949, maker-scaffold13626-snap-gene-0.5, g2449, g67848, augustus_masked-scaffold01372-abinit-gene-0.2, g59133, maker-scaffold07703-snap-gene-0.9, g36217, g64501, maker-scaffold11604-snap-gene-0.7, g8265, g2196, augustus_masked-scaffold00232-abinit-gene-0.8, g45779, augustus_masked-scaffold19807-abinit-gene-0.1, augustus_masked-scaffold02730-abinit-gene-0.6, maker-scaffold14358-snap-gene-0.5, g64927,
maker-scaffold03513-augustus-gene-0.14, maker-scaffold09437-snap-gene-0.8, maker-scaffold09570-augustus-gene-0.7, maker-scaffold00111-snap-gene-0.32, augustus_masked-scaffold11082-abinit-gene-0.4, snap_masked-scaffold19072-abinit-gene-0.0, g28660, g26827, g50298, g57692, augustus_masked-scaffold09986-abinit-gene-0.2, maker-scaffold05583-snap-gene-0.21, g52933, g60133, g62722, g15736, g24405, g45344, g29726, g37170, g33505, g24504, g14618, augustus_masked-scaffold00351-abinit-gene-0.5, g26610,
g8894, g48882, g39234, maker-scaffold05068-snap-gene-0.11, snap_masked-scaffold01076-abinit-gene-0.25, g14635, g26113, maker-scaffold00673-snap-gene-0.34, g32260, augustus_masked-scaffold11889-abinit-gene-0.1, g51484, maker-scaffold00213-snap-gene-0.38, maker-scaffold15397-snap-gene-0.4, g3636, augustus_masked-scaffold00033-abinit-gene-1.9, g13246, g15253, augustus_masked-scaffold01552-abinit-gene-0.8, g48506, g7061, snap_masked-scaffold08229-abinit-gene-0.7, g49598, maker-scaffold03107-augustus-gene-0.18, g24775, g45226,
g71826, g74044, g20409, g74849, g37100, g11698, g14845, g56873, g49251, maker-scaffold00186-snap-gene-0.41, g6177, maker-scaffold00462-augustus-gene-1.14, g38910, g29472, g80175, g93, g47297, maker-scaffold03528-augustus-gene-0.14, g54145, maker-scaffold00306-augustus-gene-1.14, maker-scaffold02170-snap-gene-0.26, maker-scaffold03892-augustus-gene-0.22, g39479, g24438, maker-scaffold19876-augustus-gene-0.2,
maker-scaffold15261-snap-gene-0.11, g37610, augustus_masked-scaffold00406-abinit-gene-0.0, g46321, g46372, maker-scaffold09493-snap-gene-0.7, g65713, g22267, g65660, g13508, snap_masked-scaffold00636-abinit-gene-0.30, augustus_masked-scaffold01120-abinit-gene-0.13, g25378, maker-scaffold02146-snap-gene-0.28, g39813, g57436, g55271, maker-scaffold08813-snap-gene-0.8, snap_masked-scaffold08045-abinit-gene-0.3, g28827, maker-scaffold12151-augustus-gene-0.2, g16545, g53084, g55575, g11418,
g27045, g52271, g3065, g15046, maker-scaffold08279-snap-gene-0.14, augustus_masked-scaffold04170-abinit-gene-0.0, g60631, g20781, g56354, g41660, g35157, snap_masked-scaffold02738-abinit-gene-0.15, g27996, g37660, g31385, maker-scaffold11436-snap-gene-0.15, g33588, g38434, maker-scaffold12115-snap-gene-0.6, augustus_masked-scaffold02204-abinit-gene-0.10, g13791, g19450, augustus_masked-scaffold06542-abinit-gene-0.2, g29324, g75764,
g45829, g34478, g4694, augustus_masked-scaffold11542-abinit-gene-0.2, g30699, maker-scaffold11278-snap-gene-0.7, augustus_masked-scaffold04515-abinit-gene-0.2, maker-scaffold13681-augustus-gene-0.6, g6789, maker-scaffold00763-augustus-gene-0.27, g70024, g59901, g48028, maker-scaffold08580-snap-gene-0.11, g29133, augustus_masked-scaffold08816-abinit-gene-0.0, maker-scaffold00212-snap-gene-1.32, g11988, g35011, maker-scaffold00751-augustus-gene-0.30, g12279, g43303, maker-scaffold01446-augustus-gene-0.39, g33998, augustus_masked-scaffold02853-abinit-gene-0.0,
augustus_masked-scaffold01210-abinit-gene-0.3, g44755, g42394, maker-scaffold05903-snap-gene-0.22, g29883, g26616, g38808, g33785, g23735, augustus_masked-scaffold07288-abinit-gene-0.0, g21390, g42429, g47434, maker-scaffold00156-augustus-gene-1.44, snap_masked-scaffold02073-abinit-gene-0.15, g36568, g25352, augustus_masked-scaffold15582-abinit-gene-0.3, g22016, g7283, g29474, g43510, maker-scaffold03486-augustus-gene-0.14, maker-scaffold00343-snap-gene-0.32, g73188,
g33933, g26602, g52336, g39852, g27621, maker-scaffold03363-augustus-gene-0.12, augustus_masked-scaffold00193-abinit-gene-0.0, g43026, maker-scaffold27485-augustus-gene-0.4, g19206, maker-scaffold04260-snap-gene-0.13, g3082, g51021, g11117, g38341, g38734, maker-scaffold06803-augustus-gene-0.9, g46431, g51587, g4205, g32237, g52113, g57058, maker-scaffold02319-augustus-gene-0.29, augustus_masked-scaffold01982-abinit-gene-0.7,
g5243, g40162, augustus_masked-scaffold00535-abinit-gene-0.7, g14778, maker-scaffold13426-snap-gene-0.10, maker-scaffold08504-snap-gene-0.13, g41499, maker-scaffold03107-augustus-gene-0.20, g17058, maker-scaffold02343-snap-gene-0.23, g41288, maker-scaffold03769-augustus-gene-0.18, g16937, g40347, g59372, g32166, g40750, maker-scaffold00194-augustus-gene-0.36, g49115, snap_masked-scaffold05738-abinit-gene-0.5, g22878, g36845, maker-scaffold00257-snap-gene-0.45, g45411, g49726,
g5921, maker-scaffold05340-augustus-gene-0.12, augustus_masked-scaffold05690-abinit-gene-0.1, maker-scaffold13007-augustus-gene-0.7, g75636, g68155, g45431, maker-scaffold21868-snap-gene-0.4, augustus_masked-scaffold00362-abinit-gene-0.11, g34693, maker-scaffold05148-augustus-gene-0.17, g10249, augustus_masked-scaffold00586-abinit-gene-0.3, maker-scaffold04333-augustus-gene-0.13, g54420, g11800, g49403, snap_masked-scaffold21128-abinit-gene-0.1, g14074, maker-scaffold06013-augustus-gene-0.14, g37565, augustus_masked-scaffold18294-abinit-gene-0.0, g28852, g37503, augustus_masked-scaffold23109-abinit-gene-0.1,
maker-scaffold07796-snap-gene-0.10, maker-scaffold07295-augustus-gene-0.10, g11507, maker-scaffold10123-snap-gene-0.4, g69274, g15962, g9612, g69276, augustus_masked-scaffold01281-abinit-gene-0.4, g7542, g46860, maker-scaffold00964-snap-gene-0.46, g53830, g11302, maker-scaffold02692-augustus-gene-0.20, augustus_masked-scaffold14876-abinit-gene-0.1, g17943, g57592, maker-scaffold10095-augustus-gene-0.12, g39279, g20958, g18480, g17912, g13361, g21354,
augustus_masked-scaffold00871-abinit-gene-0.11, g69586, g11953, maker-scaffold01513-augustus-gene-0.29, maker-scaffold26739-snap-gene-0.4, g48681, g69875, g33006, g9369, augustus_masked-scaffold00100-abinit-gene-0.7, augustus_masked-scaffold02615-abinit-gene-0.9, maker-scaffold01728-augustus-gene-0.25, maker-scaffold03997-augustus-gene-0.24, g15036, maker-scaffold03644-augustus-gene-0.20, maker-scaffold39213-augustus-gene-0.2, augustus_masked-scaffold02183-abinit-gene-0.1, g21940, snap_masked-scaffold16921-abinit-gene-0.2, maker-scaffold06179-snap-gene-0.12, g47821, g48715, g50019, g5155, g37889,
maker-scaffold01092-snap-gene-0.45, g67917, g63289, g25493, g24177, g1973, g26377, g23597, g17066, maker-scaffold12328-augustus-gene-0.5, g78299, g6855, g5495, snap_masked-scaffold04347-abinit-gene-0.7, g15922, g16144, g60417, g52917, snap_masked-scaffold00692-abinit-gene-0.15, maker-scaffold06842-snap-gene-0.11, g36108, g14918, g3126, maker-scaffold00522-snap-gene-0.45, maker-scaffold03104-augustus-gene-0.24,
g49213, g70833, g13826, snap_masked-scaffold05976-abinit-gene-0.8, g11038, g64170, g66144, g63903, g74547, maker-scaffold01123-augustus-gene-0.35, maker-scaffold00210-snap-gene-0.26, g64064, maker-scaffold02669-snap-gene-0.32, maker-scaffold00723-snap-gene-0.46, augustus_masked-scaffold09201-abinit-gene-0.2, g30236, g53229, maker-scaffold00292-augustus-gene-0.22, g78, g49242, g63038, g39767, g8863, g30291, g41515,
g12730, augustus_masked-scaffold00395-abinit-gene-0.1, augustus_masked-scaffold02924-abinit-gene-0.6, g6904, g57060, maker-scaffold18054-snap-gene-0.3, g32096, g66063, g72215, g21376, g21504, g29105, g55300, g57270, g46479, g29751, g24829, g22374, augustus_masked-scaffold06027-abinit-gene-0.1, maker-scaffold15831-snap-gene-0.7, g54880, g37651, maker-scaffold00202-augustus-gene-0.28, g13031, g54411,
g10876, snap_masked-scaffold17575-abinit-gene-0.6, augustus_masked-scaffold02508-abinit-gene-0.1, maker-scaffold14002-augustus-gene-0.10, g63513, g11665, g27404, g70873, g39939, g51348, augustus_masked-scaffold30688-abinit-gene-0.0, g53129, g23236, maker-scaffold03649-snap-gene-0.24, g41963, g2657, g42272, maker-scaffold00815-augustus-gene-0.29, g22590, g72879, augustus_masked-scaffold06954-abinit-gene-0.1, augustus_masked-scaffold01861-abinit-gene-0.8, g16528, g17859, maker-scaffold00255-snap-gene-0.44,
g63541, g34881, g61627, g65127, g69902, g12868, maker-scaffold26086-snap-gene-0.2, g12304, g25214, augustus_masked-scaffold00676-abinit-gene-0.11, augustus_masked-scaffold02889-abinit-gene-0.8, g37020, g57255, maker-scaffold05835-snap-gene-0.16, g37429, maker-scaffold05500-snap-gene-0.16, maker-scaffold00988-snap-gene-0.41, augustus_masked-scaffold04456-abinit-gene-0.3, g1127, g10096, snap_masked-scaffold28188-abinit-gene-0.1, augustus_masked-scaffold07111-abinit-gene-0.3, g76205, g33217, g39202,
maker-scaffold39414-augustus-gene-0.2, g13357, maker-scaffold00038-snap-gene-1.33, maker-scaffold00938-augustus-gene-0.32, g5399, g1636, augustus_masked-scaffold00837-abinit-gene-0.20, g49519, snap_masked-scaffold02268-abinit-gene-0.17, g27902, g32776, augustus_masked-scaffold07373-abinit-gene-0.3, g23516, g18986, maker-scaffold05856-augustus-gene-0.16, g66897, g53763, g48538, g3529, snap_masked-scaffold06740-abinit-gene-0.5, g67124, g62681, g38092, g60445, g60412,
maker-scaffold28339-snap-gene-0.3, g69548, maker-scaffold00840-snap-gene-0.32, augustus_masked-scaffold02785-abinit-gene-0.1, g75829, augustus_masked-scaffold00497-abinit-gene-0.11, g39668, g48846, g64893, g22592, maker-scaffold12314-snap-gene-0.3, augustus_masked-scaffold00210-abinit-gene-1.0, g1733, snap_masked-scaffold07160-abinit-gene-0.6, maker-scaffold05008-snap-gene-0.32, g50845, g25686, g44856, augustus_masked-scaffold07702-abinit-gene-0.4, augustus_masked-scaffold08234-abinit-gene-0.0, g74812, maker-scaffold04268-augustus-gene-0.16, g50394, g18678, g65443,
g4417, g15994, augustus_masked-scaffold05393-abinit-gene-0.0, g50421, g75221, g33828, augustus_masked-scaffold09769-abinit-gene-0.0, snap_masked-scaffold03150-abinit-gene-0.15, augustus_masked-scaffold00822-abinit-gene-0.5, maker-scaffold01298-snap-gene-0.33, g6493, g21943, maker-scaffold04250-snap-gene-0.26, g59751, g34794, snap_masked-scaffold24419-abinit-gene-0.1, g12863, g2676, maker-scaffold00948-snap-gene-0.47, g49683, g28722, g35121, g62871, augustus_masked-scaffold00187-abinit-gene-1.6, augustus_masked-scaffold24662-abinit-gene-0.0,
g26703, g49312, maker-scaffold07235-augustus-gene-0.8, g9861, g34247, g71472, augustus_masked-scaffold01082-abinit-gene-0.9, maker-scaffold01319-snap-gene-0.28, g13627, g51197, g44823, g42001, maker-scaffold05190-snap-gene-0.18, g30172, g9164, g5306, maker-scaffold13546-snap-gene-0.5, maker-scaffold05317-snap-gene-0.16, g12798, g40648, g34743, g63493, g12600, augustus_masked-scaffold05080-abinit-gene-0.0, g4023,
snap_masked-scaffold06778-abinit-gene-0.8, g43126, g32097, g18450, g6021, g4515, maker-scaffold04300-snap-gene-0.28, g56637, maker-scaffold01314-snap-gene-0.32, g40751, maker-scaffold06963-augustus-gene-0.18, g63444, g48465, maker-scaffold11662-snap-gene-0.4, maker-scaffold00729-snap-gene-0.48, g38180, maker-scaffold09039-snap-gene-0.10, g46079, g10514, g42847, maker-scaffold00994-snap-gene-0.35, maker-scaffold03843-augustus-gene-0.17, snap_masked-scaffold10496-abinit-gene-0.4, g17727, augustus_masked-scaffold02688-abinit-gene-0.7,
maker-scaffold06588-augustus-gene-0.11, g530, maker-scaffold20152-snap-gene-0.2, g32599, snap_masked-scaffold03982-abinit-gene-0.14, maker-scaffold04055-augustus-gene-0.20, g22754, maker-scaffold03745-augustus-gene-0.26, g68443, g61400, g63630, g7256, g44142, g14932, g40234, g47900, augustus_masked-scaffold00539-abinit-gene-0.12, g12218, g8543, g44404, maker-scaffold00596-snap-gene-0.65, g43268, g44133, g39134, g63477,
g38503, g57220, g6864, maker-scaffold04206-snap-gene-0.33, maker-scaffold06628-augustus-gene-0.16, g4022, g8650, g6244, maker-scaffold15566-snap-gene-0.4, g50484, g41789, g16669, maker-scaffold01098-augustus-gene-0.31, g39634, maker-scaffold08167-augustus-gene-0.12, augustus_masked-scaffold13315-abinit-gene-0.1, maker-scaffold00212-augustus-gene-0.40, g38658, g4750, g31935, maker-scaffold01269-augustus-gene-0.37, g56682, snap_masked-scaffold02698-abinit-gene-0.11, maker-scaffold02679-augustus-gene-0.25, maker-scaffold02312-augustus-gene-0.25,
g29517, g22711, maker-scaffold00948-snap-gene-0.52, maker-scaffold00034-augustus-gene-0.21, maker-scaffold00688-snap-gene-0.40, g19847, maker-scaffold00867-snap-gene-0.42, g39590, maker-scaffold03068-augustus-gene-0.10, augustus_masked-scaffold15302-abinit-gene-0.0, g53234, g41721, g50228, g30220, g1211, g76204, g5526, maker-scaffold05198-augustus-gene-0.14, maker-scaffold00704-snap-gene-0.40, g66720, g47793, snap_masked-scaffold19178-abinit-gene-0.4, maker-scaffold15498-snap-gene-0.3, augustus_masked-scaffold00275-abinit-gene-1.2, g23798,
g59832, g5494, maker-scaffold13818-snap-gene-0.3, g2066, augustus_masked-scaffold17773-abinit-gene-0.1, g4157, g21980, maker-scaffold03295-augustus-gene-0.23, g34909, g20922, g39556, g50428, maker-scaffold04581-augustus-gene-0.9, augustus_masked-scaffold05343-abinit-gene-0.5, maker-scaffold09200-augustus-gene-0.8, g43215, g55618, g64675, g54727, g3041, maker-scaffold04520-snap-gene-0.19, g17510, g64050, snap_masked-scaffold09497-abinit-gene-0.1, g33520,
g59601, g61461, g18069, augustus_masked-scaffold00959-abinit-gene-0.12, g61591, g39425, g53854, maker-scaffold07172-augustus-gene-0.9, g3607, snap_masked-scaffold00853-abinit-gene-0.17, g1768, g9450, maker-scaffold26050-snap-gene-0.6, maker-scaffold02813-augustus-gene-0.15, g66547, maker-scaffold01124-augustus-gene-0.23, maker-scaffold07057-snap-gene-0.12, maker-scaffold02766-snap-gene-0.26, g77563, g43722, g45319, g1596, g33289, g74299, g54506,
g21998, g30444, g15799, g2974, g41300, g45308, g16890, g37144, maker-scaffold09680-snap-gene-0.5, maker-scaffold05106-augustus-gene-0.10, augustus_masked-scaffold17949-abinit-gene-0.0, g46249, augustus_masked-scaffold00302-abinit-gene-0.14, maker-scaffold13689-snap-gene-0.7, g30207, g19285, maker-scaffold03831-augustus-gene-0.17, maker-scaffold13611-snap-gene-0.6, maker-scaffold00306-augustus-gene-0.17, g20113, maker-scaffold18586-snap-gene-0.7, maker-scaffold03267-augustus-gene-0.17, maker-scaffold09546-augustus-gene-0.10, maker-scaffold01200-augustus-gene-0.29, g17467,
maker-scaffold14251-snap-gene-0.2, g32333, augustus_masked-scaffold01539-abinit-gene-0.13, snap_masked-scaffold00862-abinit-gene-0.30, maker-scaffold10657-snap-gene-0.6, g77145, augustus_masked-scaffold03445-abinit-gene-0.7, maker-scaffold00135-snap-gene-1.40, g22100, g9389, g17575, g51659, g52860, g37059, maker-scaffold27735-snap-gene-0.3, maker-scaffold01228-augustus-gene-0.65, g51304, g44741, g58209, augustus_masked-scaffold03726-abinit-gene-0.5, g9085, maker-scaffold05645-snap-gene-0.10, g51175, g63667, maker-scaffold04397-snap-gene-0.22,
g69454, g23813, maker-scaffold01404-augustus-gene-0.40, g50241, g2843, augustus_masked-scaffold06373-abinit-gene-0.5, g9074, g2058, maker-scaffold02415-snap-gene-0.22, g5568, maker-scaffold15072-snap-gene-0.8, g42017, maker-scaffold15967-augustus-gene-0.4, augustus_masked-scaffold00445-abinit-gene-1.5, g31069, g29823, g44246, maker-scaffold02220-snap-gene-0.36, g56575, g45087, g12202, maker-scaffold13483-snap-gene-0.8, augustus_masked-scaffold01233-abinit-gene-0.6, maker-scaffold01438-augustus-gene-0.23, g9003,
maker-scaffold03984-augustus-gene-0.27, g16795, g75064, g2849, g48017, g58876, g51209, g34960, augustus_masked-scaffold01852-abinit-gene-0.5, g8509, maker-scaffold06159-augustus-gene-0.7, g8644, g38062, maker-scaffold08610-snap-gene-0.7, augustus_masked-scaffold15480-abinit-gene-0.0, g11467, g4552, g41546, g30700, g44740, maker-scaffold05351-augustus-gene-0.9, augustus_masked-scaffold04612-abinit-gene-0.1, g37767, maker-scaffold01062-augustus-gene-0.34, g52552,
augustus_masked-scaffold04059-abinit-gene-0.0, augustus_masked-scaffold32820-abinit-gene-0.0, g16459, g54371, g60844, g50328, g41965, g24917, maker-scaffold05137-snap-gene-0.14, g62691, augustus_masked-scaffold08348-abinit-gene-0.3, maker-scaffold02824-augustus-gene-0.20, maker-scaffold02809-augustus-gene-0.15, g15822, maker-scaffold01527-snap-gene-0.32, g20636, g60258, g31868, g24174, g8277, g5002, g70076, g28776, maker-scaffold00042-augustus-gene-1.40, g27773,
g33788, g50078, g60757, g51864, augustus_masked-scaffold04368-abinit-gene-0.3, maker-scaffold08978-augustus-gene-0.6, maker-scaffold00778-augustus-gene-0.34, g39737, g65464, g28932, maker-scaffold00299-snap-gene-0.38, g43310, g4103, g2310, g65385, g54234, augustus_masked-scaffold00932-abinit-gene-0.16, g15737, g56552, g21793, augustus_masked-scaffold00278-abinit-gene-0.10, g2448, maker-scaffold00970-augustus-gene-0.39, maker-scaffold00602-snap-gene-0.59, g645,
maker-scaffold00247-augustus-gene-1.19, g1730, g67762, maker-scaffold13848-augustus-gene-0.5, maker-scaffold10140-augustus-gene-0.11, augustus_masked-scaffold01680-abinit-gene-0.0, augustus_masked-scaffold05949-abinit-gene-0.0, maker-scaffold02546-augustus-gene-0.22, g60717, g41, g32250, maker-scaffold09516-augustus-gene-0.8, maker-scaffold00392-snap-gene-1.26, g37431, g50602, maker-scaffold02648-snap-gene-0.14, g55558, g7865, maker-scaffold18982-snap-gene-0.6, g20074, g45587, g51233, g4713, g10150, g25254,
g73330, maker-scaffold01617-snap-gene-0.23, maker-scaffold08826-snap-gene-0.16, maker-scaffold00181-snap-gene-0.40, g38933, maker-scaffold02907-augustus-gene-0.28, maker-scaffold01331-snap-gene-0.36, maker-scaffold03146-snap-gene-0.25, augustus_masked-scaffold00474-abinit-gene-1.0, g64323, g27764, g42790, maker-scaffold00796-snap-gene-0.46, g71682, g17856, snap_masked-scaffold28609-abinit-gene-0.2, g17450, g65291, augustus_masked-scaffold10435-abinit-gene-0.0, augustus_masked-scaffold08026-abinit-gene-0.4, g74966, maker-scaffold00191-augustus-gene-1.27, maker-scaffold30524-augustus-gene-0.2, augustus_masked-scaffold01326-abinit-gene-0.7, maker-scaffold08152-augustus-gene-0.6
